Folate biosynthesis in unclassified Oscillibacter (metagenomic species pangenome msp_0874)
Subsystem of Gut microbiome atlas model msp_0874, a genome-scale metabolic model of unclassified Oscillibacter (metagenomic species pangenome msp_0874). It holds 3 reactions.
The model file names no subsystems; reactions are grouped by the subsystem or pathway that their identifiers have in BiGG, VMH, KEGG or MetaCyc, so a group may be only a fragment of its pathway.

1. chorismate:L-glutamine aminotransferase, EC 2.6.1.85
   L-Glutamine + Chorismate => L-Glutamate + ADC  (cytosol)

2. Tetrahydrofolate:L-glutamate gamma-ligase (ADP-forming), EC 6.3.2.17
   ATP + L-Glutamate + Tetrahydrofolate => ADP + Phosphate + H+ + THF-L-glutamate  (cytosol)

3. 7,8-dihydropteroate:L-glutamate ligase (ADP-forming), EC 6.3.2.12, 6.3.2.17
   ATP + L-Glutamate + Dihydropteroate => ADP + Phosphate + H+ + Dihydrofolate  (cytosol)